Molybdopterin biosynthesis in Haloferax volcanii DS2

Class: Cofactor biosynthesis. Proteins placed by automatic annotation (unreviewed entries).

Member: GTP 3',8-cyclase (EC 4.1.99.22). Genes: moaA (HVO_2789, D4GX07)
  GTP + AH2 + S-adenosyl-L-methionine = (8S)-3',8-cyclo-7,8-dihydroguanosine 5'-triphosphate + 5'-deoxyadenosine + L-methionine + A + H(+) [RHEA:49576]
Member: cyclic pyranopterin monophosphate synthase (EC 4.6.1.17). Genes: moaC (HVO_1347, D4GXM7)
  (8S)-3',8-cyclo-7,8-dihydroguanosine 5'-triphosphate = cyclic pyranopterin phosphate + diphosphate [RHEA:49580]
Other members. Genes: moeA2 (HVO_2305, D4GWD6), moeA1 (HVO_2304, D4GWG7)
